Organism: Macaca mulatta

Receptors in cell-cell communication lists:
- IL10RB: listed by ConnectomeDB2025; inferred from the human pair; PMID 20061404
- IL20RA: listed by ConnectomeDB2025; inferred from the human pair; PMID 11564763, 11706020, 12351624, 20061404
- IL20RB: listed by ConnectomeDB2025; inferred from the human pair; PMID 11564763, 11706020, 12351624, 20061404
- IL22RA1: listed by ConnectomeDB2025; inferred from the human pair; PMID 11564763, 11706020, 12351624

Ligand: IL24